Gprasp3
Organism: Mus musculus (translated from human by orthology)
Evidence: text mining, prediction, high-throughput screens or automatic expansion of pathway diagrams; not curated as such by hand
Identifier: Q6PB60
Protein name: G protein-coupled receptor associated sorting protein 3

Text-mined or predicted regulation:
1. Hoxd1 (Homeobox protein Hox-D1) induces transcription of Gprasp3 [ExTRI; PMID 18089774]
2. Transcription factors without a cited paper, each regulates transcription of Gprasp3: Fos, Gata2 [PAZAR, DoRothEA confidence D]; Hes1 [ReMap, DoRothEA confidence D]; Usf1, Usf2 [ENCODE-proximal]